7,8-dihydroneopterin triphosphate biosynthesis in Kordiimonas lacus

Class: Cofactor biosynthesis. Proteins placed by automatic annotation (unreviewed entries).

Sub-pathway: 7,8-dihydroneopterin triphosphate from GTP
Step 1 of 1: GTP cyclohydrolase I (EC 3.5.4.16). Genes: folE (SAMN04488071_1456, A0A1G6Y2C3)
  GTP + H2O = 7,8-dihydroneopterin 3'-triphosphate + formate + H(+) [RHEA:17473]
